# Mammaliicoccus sciuri IVB6255

Carbohydrate-active enzymes of this genome, by CAZy family (locus or protein name [GenBank protein]).
Taxonomy ID: 1296
Lineage: cellular organisms; Bacteria; Bacillati; Bacillota; Bacilli; Caryophanales; Staphylococcaceae; Mammaliicoccus
Glycoside Hydrolases (GH) in 23 proteins; GlycosylTransferases (GT) in 20 proteins; Polysaccharide Lyases (PL) in 1 proteins; Carbohydrate Esterases (CE) in 1 proteins; Carbohydrate-Binding Modules (CBM) in 6 proteins

GH1
  MUA36_12595 [UXU68749.1]
  MUA36_12995 [UXU68826.1]
  MUA36_00565 (AscB) [UXU69221.1]
  MUA36_08530 (LacG) [UXU67985.1]
  MUA36_01970 [UXU69491.1]
  MUA36_13000 [UXU68827.1]
GH4
  MUA36_13045 [UXU68836.1]
  MUA36_12875 [UXU68803.1]
GH13
  MUA36_14240 (TreC) [UXU69045.1]
  MUA36_03615 [UXU70533.1]
  MUA36_01735 [UXU69445.1]
GH25
  MUA36_13350 [UXU70599.1]
GH31
  MUA36_05110 [UXU70061.1]
GH32
  MUA36_01320 [UXU69364.1]
  MUA36_04300 [UXU69930.1]
GH35
  MUA36_01670 [UXU69433.1]
GH73
  MUA36_02985 [UXU69683.1]
  MUA36_06510 [UXU70326.1]
GH170
  MUA36_02275 [UXU69552.1]
  MUA36_02835 [UXU69654.1]
GHnc
  MUA36_11075 [UXU68459.1]
  MUA36_01830 [UXU69463.1]
  MUA36_12915 [UXU68811.1]
GT2
  MUA36_10630 [UXU68377.1]
  MUA36_10600 [UXU68371.1]
  MUA36_09480 [UXU68160.1]
  MUA36_10570 [UXU68365.1]
GT4
  MUA36_10545 [UXU68360.1]
  MUA36_12940 [UXU68816.1]
  MUA36_00690 (GtfA) [UXU69246.1]
  MUA36_10555 [UXU68362.1]
  MUA36_10590 [UXU68369.1]
  MUA36_08185 (BshA) [UXU67922.1]
GT8
  MUA36_00695 (GtfB) [UXU69247.1]
GT26
  MUA36_10675 [UXU68386.1]
GT28
  MUA36_10870 [UXU68419.1]
  MUA36_08375 [UXU67955.1]
GT51
  MUA36_08225 [UXU67930.1]
  MUA36_04850 (SgtB) [UXU70037.1]
  MUA36_06770 [UXU70375.1]
GT119
  MUA36_04075 [UXU69893.1]
  MUA36_10195 [UXU68294.1]
GTnc
  MUA36_09110 [UXU68096.1]
PL20
  MUA36_03530 (fragment) [UXU69787.1]
CE9
  MUA36_05175 (NagA) [UXU70073.1]
CBM50
  MUA36_11340 [UXU68509.1]
  MUA36_08055 [UXU67897.1]
CBM50+CBM50
  MUA36_04030 [UXU69884.1]
  MUA36_11890 [UXU68612.1]
  MUA36_02755 [UXU69638.1]
CBM50+CBM50+CBM50
  MUA36_03655 [UXU69810.1]